Pathway: DNA replication - Xenopus tropicalis (tropical clawed frog)
KEGG pathway xtr03030
Organism: Xenopus tropicalis (tropical clawed frog) (Eukaryotes > Animals > Amphibians > Anura)
Projected from a reference pathway through KEGG orthologs, so not all of it need apply to this organism.
Class: Genetic Information Processing > Replication and repair

A complex network of interacting proteins and enzymes is required for DNA replication. Generally, DNA replication follows a multistep enzymatic pathway. At the DNA replication fork, a DNA helicase (DnaB or MCM complex) precedes the DNA synthetic machinery and unwinds the duplex parental DNA in cooperation with the SSB or RPA. On the leading strand, replication occurs continuously in a 5 to 3 direction, whereas on the lagging strand, DNA replication occurs discontinuously by synthesis and joining of short Okazaki fragments. In prokaryotes, the leading strand replication apparatus consists of a DNA polymerase (pol III core), a sliding clamp (beta), and a clamp loader (gamma delta complex). The DNA primase (DnaG) is needed to form RNA primers. Normally, during replication of the lagging-strand DNA template, an RNA primer is removed either by an RNase H or by the 5 to 3 exonuclease activity of DNA pol I, and the DNA ligase joins the Okazaki fragments. In eukaryotes, three DNA polymerases (alpha, delta, and epsilon) have been identified. DNA primase forms a permanent complex with DNA polymerase alpha. PCNA and RFC function as a clamp and a clamp loader. FEN 1 and RNase H1 remove the RNA from the Okazaki fragments and DNA ligase I joins the DNA.

## Genes
  mcm5 (550081): DNA replication licensing factor mcm5 [K02209; EC 5.6.2.3]
  mcm7 (407945): DNA replication licensing factor mcm7 [K02210; EC 5.6.2.3]
  mcm4 (448137): DNA replication licensing factor mcm4 [K02212; EC 5.6.2.3]
  pola1 (100379926): DNA polymerase alpha catalytic subunit isoform X2 [K02320; EC 2.7.7.7]
  pola2 (448613): DNA polymerase alpha subunit B [K02321]
  pole (100498309): DNA polymerase epsilon catalytic subunit A [K02324; EC 2.7.7.7]
  pole2 (595029): DNA polymerase epsilon subunit 2 [K02325; EC 2.7.7.7]
  pole3 (550018): DNA polymerase epsilon subunit 3 [K02326; EC 2.7.7.7]
  pold1 (734063): DNA polymerase delta catalytic subunit [K02327; EC 2.7.7.7]
  pold2 (448271): DNA polymerase delta subunit 2 [K02328]
  mcm2 (448458): DNA replication licensing factor mcm2 [K02540; EC 5.6.2.3]
  zmcm3 (100158601): maternal DNA replication licensing factor mcm3 isoform X2 [K02541; EC 5.6.2.3]
  mcm3 (734092): zygotic DNA replication licensing factor mcm3 [K02541; EC 5.6.2.3]
  mcm6 (395030): zygotic DNA replication licensing factor mcm6 [K02542; EC 5.6.2.3]
  mcm6.2 (548975): maternal DNA replication licensing factor mcm6 [K02542; EC 5.6.2.3]
  prim1 (407927): DNA primase small subunit [K02684; EC 2.7.7.102]
  prim2 (548762): DNA primase large subunit [K02685]
  ssbp1 (780115): single-stranded DNA-binding protein, mitochondrial [K03111]
  rnaseh1 (100124876): ribonuclease H1 [K03469; EC 3.1.26.4]
  100493932: ribonuclease H1-like [K03469; EC 3.1.26.4]
  rnaseh1.2 (779807): uncharacterized protein LOC779807 [K03469; EC 3.1.26.4]
  pold3 (549310): DNA polymerase delta subunit 3 [K03504]
  pole4 (549359): DNA polymerase epsilon subunit 4 [K03506; EC 2.7.7.7]
  101734301: flap endonuclease 1 [K04799; EC 3.1.-.-]
  fen1 (549759): flap endonuclease 1 [K04799; EC 3.1.-.-]
  pcna (493302): proliferating cell nuclear antigen [K04802]
  rpa1 (548449): replication protein A1, 70kDa [K07466]
  rpa2 (448500): replication protein A2, 32kDa [K10739]
  rpa3 (549380): replication protein A3, 14kDa [K10740]
  dna2 (100170166): DNA replication ATP-dependent helicase/nuclease DNA2 [K10742; EC 5.6.2.3, 3.1.-.-]
  rnaseh2a (394751): ribonuclease H2 subunit A [K10743; EC 3.1.26.4]
  rnaseh2b (549083): ribonuclease H2 subunit B [K10744]
  rnaseh2c (100494763): ribonuclease H2 subunit C isoform X1 [K10745]
  lig1 (100271763): DNA ligase 1 [K10747; EC 6.5.1.1, 6.5.1.6, 6.5.1.7]
  rfc1 (733476): replication factor C subunit 1 [K10754]
  rfc2 (100216026): replication factor C subunit 2 [K10755]
  rfc4 (549117): replication factor C subunit 4 [K10755]
  rfc3 (100493161): replication factor C subunit 3 [K10756]
  rfc5 (496525): replication factor C subunit 5 [K10756]
